# Coenzyme metabolism

Organism: Micromonas commoda
Source: MapMan bin assignment (PLAZA 5.0)

Coenzyme metabolism > molybdenum cofactor biosynthesis (7):
- MCO09G295
- MCO04G049
- MCO15G349
- MCO10G344
- MCO06G125
- MCO01G113
- MCO02G238

Coenzyme metabolism > FMN/FAD biosynthesis (5):
MCO07G267, MCO15G614, MCO11G757, MCO11G683, MCO15G184

Coenzyme metabolism > iron-sulfur cluster assembly machinery (34):
- MCO01G078
- MCO01G217
- MCO01G258
- MCO01G292
- MCO01G319
- MCO01G542
- MCO01G639
- MCO02G068
- MCO04G029
- MCO04G387
- MCO05G106
- MCO05G390
- MCO05G572
- MCO07G339
- MCO07G558
- MCO07G565
- MCO07G690
- MCO08G210
- MCO10G098
- MCO10G185
- MCO10G285
- MCO10G342
- MCO11G202
- MCO11G317
- MCO11G391
- MCO11G678
- MCO12G207
- MCO12G400
- MCO13G021
- MCO13G341
- MCO14G517
- MCO16G333
- MCO16G339
- MCO16G354

Coenzyme metabolism > tetrapyrrol biosynthesis (21):
- MCO14G328
- MCO02G453
- MCO01G506
- MCO04G178
- MCO04G531
- MCO02G230
- MCO12G109
- MCO11G851
- MCO15G161
- MCO07G306
- MCO13G019
- MCO08G118
- MCO09G037
- MCO01G107
- MCO11G616
- MCO01G408
- MCO01G747
- MCO09G164
- MCO01G126
- MCO14G379
- MCO11G340

Coenzyme metabolism > chlorophyll metabolism (21):
MCO01G614, MCO03G528, MCO04G050, MCO04G085, MCO04G442, MCO04G521, MCO06G110, MCO07G263, MCO07G355, MCO09G111, MCO09G585, MCO11G158, MCO11G186, MCO13G411, MCO13G586, MCO15G577, MCO16G058, MCO16G160, MCO16G278, MCO16G301, MCO16G689

Coenzyme metabolism > phylloquinone biosynthesis (5):
- MCO05G676
- MCO11G191
- MCO12G092
- MCO14G084
- MCO15G637

Coenzyme metabolism > lipoic acid biosynthesis (3):
- MCO04G499
- MCO07G632
- MCO14G288

Coenzyme metabolism > thiamine pyrophosphate biosynthesis (1):
MCO04G072

Coenzyme metabolism > S-adenosyl methionine (SAM) cycle (2):
MCO10G068, MCO06G182

Coenzyme metabolism > coenzyme A biosynthesis (7):
MCO01G326, MCO07G669, MCO08G231, MCO09G707, MCO10G244, MCO11G607, MCO13G154

Coenzyme metabolism > tetrahydrofolate metabolism (16):
- MCO01G411
- MCO01G728
- MCO02G484
- MCO03G555
- MCO05G726
- MCO07G477
- MCO09G252
- MCO09G690
- MCO10G081
- MCO10G139
- MCO11G603
- MCO11G893
- MCO11G941
- MCO12G414
- MCO13G245
- MCO13G371

Coenzyme metabolism > biotin biosynthesis (3):
MCO13G117, MCO05G148, MCO16G292

Coenzyme metabolism > pyridoxalphosphate biosynthesis (3):
- MCO05G014
- MCO05G093
- MCO09G849

Coenzyme metabolism > prenylquinone biosynthesis (10):
MCO01G546, MCO02G393, MCO03G218, MCO05G629, MCO07G373, MCO09G446, MCO09G686, MCO10G350, MCO12G284, MCO15G051

Coenzyme metabolism > NAD/NADP biosynthesis (9):
- MCO01G563
- MCO05G005
- MCO05G483
- MCO06G058
- MCO06G214
- MCO09G101
- MCO14G555
- MCO15G382
- MCO17G006

Identifier: 7
Child terms with annotated genes: Coenzyme metabolism > molybdenum cofactor biosynthesis (7); Coenzyme metabolism > FMN/FAD biosynthesis (5); Coenzyme metabolism > iron-sulfur cluster assembly machinery (34); Coenzyme metabolism > tetrapyrrol biosynthesis (21); Coenzyme metabolism > chlorophyll metabolism (21); Coenzyme metabolism > phylloquinone biosynthesis (5); Coenzyme metabolism > lipoic acid biosynthesis (3); Coenzyme metabolism > thiamine pyrophosphate biosynthesis (1); Coenzyme metabolism > S-adenosyl methionine (SAM) cycle (2); Coenzyme metabolism > coenzyme A biosynthesis (7); Coenzyme metabolism > tetrahydrofolate metabolism (16); Coenzyme metabolism > biotin biosynthesis (3); Coenzyme metabolism > pyridoxalphosphate biosynthesis (3); Coenzyme metabolism > prenylquinone biosynthesis (10); Coenzyme metabolism > NAD/NADP biosynthesis (9)
